CDP-diacylglycerol biosynthesis in Anopheles merus

Class: Phospholipid metabolism. Proteins placed by automatic annotation (unreviewed entries).

Sub-pathway: CDP-diacylglycerol from sn-glycerol 3-phosphate
Step 3 of 3: phosphatidate cytidylyltransferase (EC 2.7.7.41). Genes: AMEM003656 (A0A182UU30), AMEM019050 (A0A1I8JV78)
  a 1,2-diacyl-sn-glycero-3-phosphate + CTP + H(+) = a CDP-1,2-diacyl-sn-glycerol + diphosphate [RHEA:16229]
